FMN biosynthesis in Niveomyces insectorum RCEF 264

Class: Cofactor biosynthesis. Proteins placed by automatic annotation (unreviewed entries).

Sub-pathway: FMN from riboflavin (ATP route)
Step 1 of 1: riboflavin kinase (EC 2.7.1.26). Genes: SPI_08225 (A0A167NGY1), SPI_01992 (A0A167XNW0)
  riboflavin + ATP = FMN + ADP + H(+) [RHEA:14357]
